Glycerophospholipid metabolism in Limimaricola pyoseonensis

Class: Membrane lipid metabolism. Proteins placed by automatic annotation (unreviewed entries).

Member: glycerol-3-phosphate dehydrogenase [NAD(P)(+)] (EC 1.1.1.94); glycerol-3-phosphate dehydrogenase (NAD(+)) (EC 1.1.1.8). Genes: gpsA (SAMN04488567_2193, A0A1G7EJH9)
  sn-glycerol 3-phosphate + NAD(+) = dihydroxyacetone phosphate + NADH + H(+) [RHEA:11092]
  sn-glycerol 3-phosphate + NADP(+) = dihydroxyacetone phosphate + NADPH + H(+) [RHEA:11096]
